FAD biosynthesis in Halalkalibacillus sediminis

Class: Cofactor biosynthesis. Proteins placed by automatic annotation (unreviewed entries).

Sub-pathway: FAD from FMN
Step 1 of 1: FAD synthase (EC 2.7.7.2); riboflavin kinase (EC 2.7.1.26). Genes: CEY16_02605 (A0A2I0QWE3)
  FMN + ATP + H(+) = FAD + diphosphate [RHEA:17237]
  riboflavin + ATP = FMN + ADP + H(+) [RHEA:14357]
